One subsystem of KBase model GCF_000306725.1, a genome-scale metabolic model of Methanolobus psychrophilus R15: 26 reactions and 19 genes.
The model file names no subsystems; reactions are grouped by the subsystem or pathway that their identifiers have in BiGG, VMH, KEGG or MetaCyc, so a group may be only a fragment of its pathway.

- ATP + CMP + H+ <=> ADP + CDP in the cytosol. ATP:CMP phosphotransferase (EC 2.7.4.14, 2.7.4.25), encoded by MPSY_RS05215. KEGG R00512.
- ATP + CDP <=> ADP + CTP in the cytosol. ATP:CDP phosphotransferase (EC 2.7.4.6), encoded by MPSY_RS13370. KEGG R00570.
- CTP + trdrd => H2O + dCTP + trdox in the cytosol. 2'-Deoxyuridine 5'-triphosphate:oxydized-thioredoxin 2'-oxidoreductase (EC 1.17.4.2), encoded by MPSY_RS10365. KEGG R02022.
- ATP + dCDP <=> ADP + dCTP in the cytosol. ATP:dCDP phosphotransferase (EC 2.7.4.6), encoded by MPSY_RS13370. KEGG R02326.
- NADPH + H+ + trdox <=> NADP + trdrd in the cytosol. NADPH:oxidized-thioredoxin oxidoreductase (EC 1.6.4.5, 1.8.1.9), encoded by MPSY_RS03945. KEGG R02016.
- UTP + trdrd => H2O + dUTP + trdox in the cytosol. 2'-Deoxyuridine 5'-triphosphate:oxydized-thioredoxin 2'-oxidoreductase (EC 1.17.4.2), encoded by MPSY_RS10365. KEGG R02023.
- ATP + dUDP <=> ADP + dUTP in the cytosol. ATP:dUDP phosphotransferase (EC 2.7.4.6), encoded by MPSY_RS13370. KEGG R02331.
- H2O + dUTP => PPi + 2 H+ + dUMP in the cytosol. dUTP nucleotidohydrolase (EC 3.6.1.19, 3.6.1.23), encoded by MPSY_RS06760. KEGG R02100.
- H2O + dUMP => Phosphate + Deoxyuridine in the cytosol. 2'-Deoxyuridine 5'-monophosphate phosphohydrolase (EC 3.1.3.5), encoded by MPSY_RS10915. KEGG R02102.
- 5-10-Methylenetetrahydrofolate + dUMP => dTMP + Dihydrofolate in the cytosol. 5,10-Methylenetetrahydrofolate:dUMP C-methyltransferase (EC 2.1.1.45), encoded by MPSY_RS09740. KEGG R02101.
- ATP + H+ + dTMP <=> ADP + dTDP in the cytosol. ATP:dTMP phosphotransferase (EC 2.7.4.12, 2.7.4.13, 2.7.4.9), encoded by MPSY_RS06065. KEGG R02094.
- ATP + dTDP <=> ADP + TTP in the cytosol. ATP:dTDP phosphotransferase (EC 2.7.4.6), encoded by MPSY_RS13370. KEGG R02093.
- ATP + NH3 + UTP <=> ADP + Phosphate + CTP + 2 H+ in the cytosol. UTP:ammonia ligase(ADP-forming) (EC 6.3.4.2), encoded by MPSY_RS12165. KEGG R00571.
- ATP + H+ + dCMP <=> ADP + dCDP in the cytosol. ATP:dCMP phosphotransferase (EC 2.7.4.14, 2.7.4.25), encoded by MPSY_RS05215. KEGG R01665.
- H2O + H+ + Cytosine => NH3 + Uracil in the cytosol. Cytosine aminohydrolase (EC 3.5.4.1), encoded by MPSY_RS11560. KEGG R00974.
- Uracil + ribose-5-phosphate => H2O + Pseudouridine 5'-phosphate in the cytosol. uracil hydro-lyase (adding D-ribose 5-phosphate;pseudouridine-5'-phosphate-forming) (EC 3.2.-.-, 4.2.1.70), encoded by MPSY_RS08940. KEGG R01055.
- H2O + H+ + dCMP => NH3 + dUMP in the cytosol. dCMP aminohydrolase (EC 3.5.4.12), encoded by MPSY_RS10185. KEGG R01663.
- PRPP + Orotate => PPi + H+ + Orotidylic acid in the cytosol. Orotidine-5'-phosphate:diphosphate phospho-alpha-D-ribosyl-transferase (EC 2.4.2.10), encoded by MPSY_RS05010. KEGG R01870.
- H+ + Orotidylic acid => CO2 + UMP in the cytosol. orotidine-5'-phosphate carboxy-lyase (UMP-forming) (EC 4.1.1.23), encoded by MPSY_RS04205. KEGG R00965.
- H2O + S-Dihydroorotate <=> H+ + N-Carbamoyl-L-aspartate in the cytosol. (S)-Dihydroorotate amidohydrolase (EC 3.5.2.3), encoded by MPSY_RS06925. KEGG R01993.
- ITP + Cytidine <=> CMP + H+ + IDP in the cytosol. ITP:cytidine 5'-phosphotransferase (EC 2.7.1.48), encoded by MPSY_RS05215. KEGG R00962.
- H2O + H+ + 5-Methylcytosine => NH3 + Thymine in the cytosol. 5-Methylcytosine aminohydrolase (EC 3.5.4.1), encoded by MPSY_RS11560. KEGG R01411.
- H2O + 2 ATP + L-Glutamine + H2CO3 => 2 ADP + Phosphate + L-Glutamate + 2 H+ + Carbamoylphosphate in the cytosol. hydrogen-carbonate:L-glutamine amido-ligase (ADP-forming, carbamate-phosphorylating) (EC 6.3.5.5), encoded by MPSY_RS13700 and MPSY_RS13705. KEGG R00575.
- L-Aspartate + Carbamoylphosphate => Phosphate + H+ + N-Carbamoyl-L-aspartate in the cytosol. Carbamoyl-phosphate:L-aspartate carbamoyltransferase (EC 2.1.3.2), encoded by MPSY_RS06520 or MPSY_RS06525. KEGG R01397.
- ATP + UDP <=> ADP + UTP in the cytosol. ATP:UDP phosphotransferase (EC 2.7.4.6), encoded by MPSY_RS13370. KEGG R00156.
- H2O + ATP + L-Glutamine + UTP => ADP + Phosphate + L-Glutamate + CTP + 2 H+ in the cytosol. UTP:L-glutamine amido-ligase (ADP-forming) (EC 6.3.4.2), encoded by MPSY_RS12165. KEGG R00573.

Genes: MPSY_RS05215, MPSY_RS13370, MPSY_RS10365, MPSY_RS04205, MPSY_RS11560, MPSY_RS10185, MPSY_RS05010, MPSY_RS06925, MPSY_RS08940, MPSY_RS12165, MPSY_RS06520, MPSY_RS06525, MPSY_RS13700, MPSY_RS13705, MPSY_RS10915, MPSY_RS06760, MPSY_RS06065, MPSY_RS03945, MPSY_RS09740

Subsystem: Pyrimidine metabolism